Organism: Phocaeicola coprocola. Proteins placed by automatic annotation (unreviewed entries).

Sub-pathway: GDP-L-fucose from GDP-alpha-D-mannose
Step 2 of 2: GDP-L-fucose synthase (EC 1.1.1.271). Genes: fcl (DWY20_09525, A0A412GJC2)
  GDP-beta-L-fucose + NADP(+) = GDP-4-dehydro-alpha-D-rhamnose + NADPH + H(+) [RHEA:18885]

Pathway: GDP-L-fucose biosynthesis via de novo pathway (nucleotide-sugar biosynthesis) in Phocaeicola coprocola.
